Caffeine metabolism - Pyricularia oryzae
KEGG pathway mgr00232
Organism: Pyricularia oryzae (Eukaryotes > Fungi > Ascomycetes > Sordariomycetes)
Projected from a reference pathway through KEGG orthologs, so not all of it need apply to this organism.
Class: Metabolism > Biosynthesis of other secondary metabolites

Reactions:
  1-Methylxanthine => 1-Methyluric acid. 1-Methylxanthine + H2O + Oxygen <=> 1-Methyluric acid + Hydrogen peroxide (R07942, EC 1.17.3.2). Catalysed by xanthine dehydrogenase/oxidase: MGG_12738.
  1,3,7-Trimethyluric acid => 3,6,8-Trimethylallantoin. 1,3,7-Trimethyluric acid + Oxygen + 2 H2O <=> 3,6,8-Trimethylallantoin + CO2 + Hydrogen peroxide (R07981, EC 1.7.3.3). Catalysed by urate oxidase: MGG_05283.
  1,7-Dimethylxanthine => 1,7-Dimethyluric acid. 1,7-Dimethylxanthine + Oxygen + H2O <=> 1,7-Dimethyluric acid + Hydrogen peroxide (R07977, EC 1.17.3.2). Catalysed by xanthine dehydrogenase/oxidase: MGG_12738.
  Theobromine => 3,7-Dimethyluric acid. Theobromine + H2O + Oxygen <=> 3,7-Dimethyluric acid + Hydrogen peroxide (R07978, EC 1.17.3.2). Catalysed by xanthine dehydrogenase/oxidase: MGG_12738.
  7-Methylxanthine => 7-Methyluric acid. 7-Methylxanthine + Oxygen + H2O <=> 7-Methyluric acid + Hydrogen peroxide (R07979, EC 1.17.3.2). Catalysed by xanthine dehydrogenase/oxidase: MGG_12738.

Compounds on the reference map, across all species:
Glyoxylate; Xanthine; Xanthosine; Theophylline; Theobromine; Caffeine; 1,7-Dimethylxanthine; 7-Methylxanthosine; 7-Methylxanthine; 7-Methyluric acid; 1,7-Dimethyluric acid; 3-Methylxanthine; 1-Methylxanthine; 1-Methyluric acid; 3,7-Dimethyluric acid; 1,3,7-Trimethyluric acid; 3,6,8-Trimethylallantoin; N-Methylurea; N,N'-Dimethylurea; 5-Acetylamino-6-formylamino-3-methyluracil; 5-Acetylamino-6-amino-3-methyluracil; 1,3,7-Trimethyl-5-hydroxyisourate

Related pathways:
  Purine metabolism; Glyoxylate and dicarboxylate metabolism
